Achromobacter sp. MFA1 R4

Carbohydrate-active enzymes of this genome, by CAZy family (locus or protein name [GenBank protein]).
Taxonomy ID: 1881016
Lineage: cellular organisms; Bacteria; Pseudomonadati; Pseudomonadota; Betaproteobacteria; Burkholderiales; Alcaligenaceae; Achromobacter; unclassified Achromobacter
Glycoside Hydrolases (GH) in 27 proteins; GlycosylTransferases (GT) in 47 proteins; Polysaccharide Lyases (PL) in 1 proteins; Carbohydrate Esterases (CE) in 2 proteins; Carbohydrate-Binding Modules (CBM) in 7 proteins

GH3 (1): SAMN05428937_4044 [SIT28842.1]
GH13 (3): SAMN05428937_4889 [SIT31117.1]; SAMN05428937_4883 [SIT31099.1]; SAMN05428937_4884 [SIT31101.1]
GH15 (1): SAMN05428937_5077 [SIT31688.1]
GH23 (4): SAMN05428937_2428 [SIT22818.1]; SAMN05428937_0594 [SIT07008.1]; SAMN05428937_2152 [SIT21470.1]; SAMN05428937_1568 [SIT17556.1]
GH23+CBM50+CBM50 (1): SAMN05428937_2522 [SIT23176.1]
GH24 (1): SAMN05428937_0030 [SIT00157.1]
GH31 (1): SAMN05428937_2635 [SIT23620.1]
GH73 (1): SAMN05428937_5341 [SIT32378.1]
GH77 (1): SAMN05428937_4888 [SIT31115.1]
GH102 (1): SAMN05428937_1482 [SIT16821.1]
GH103 (3): SAMN05428937_3377 [SIT26768.1]; SAMN05428937_4114 [SIT29072.1]; SAMN05428937_3337 [SIT26608.1]
GH104 (2): SAMN05428937_3788 [SIT28054.1]; SAMN05428937_5739 [SIT33433.1]
GH108 (1): SAMN05428937_3026 [SIT25434.1]
GHnc (3): SAMN05428937_3993 [SIT28709.1]; SAMN05428937_2208 [SIT21826.1]; SAMN05428937_5263 [SIT32135.1]
GT2 (13): SAMN05428937_3625 [SIT27522.1]; SAMN05428937_2089 [SIT21097.1]; SAMN05428937_3955 [SIT28626.1]; SAMN05428937_2093 [SIT21116.1]; SAMN05428937_5601 [SIT33039.1]; SAMN05428937_2080 [SIT21043.1]; SAMN05428937_2052 [SIT20859.1]; SAMN05428937_2070 [SIT20971.1]; SAMN05428937_3952 [SIT28615.1]; SAMN05428937_2536 [SIT23235.1]; SAMN05428937_2792 [SIT24354.1]; SAMN05428937_0192 [SIT02325.1]; SAMN05428937_4959 [SIT31360.1]
GT4 (15): SAMN05428937_1019 [SIT12011.1]; SAMN05428937_3950 [SIT28607.1]; SAMN05428937_2088 [SIT21093.1]; SAMN05428937_1535 [SIT17280.1]; SAMN05428937_1018 [SIT12002.1]; SAMN05428937_1455 [SIT16575.1]; SAMN05428937_1661 [SIT18362.1]; SAMN05428937_3953 [SIT28620.1]; SAMN05428937_3628 [SIT27532.1]; SAMN05428937_3623 [SIT27516.1]; SAMN05428937_2129 [SIT21314.1]; SAMN05428937_1017 [SIT11990.1]; SAMN05428937_1021 [SIT12032.1]; SAMN05428937_3049 [SIT25537.1]; SAMN05428937_3626 [SIT27526.1]
GT5 (1): SAMN05428937_4882 [SIT31097.1]
GT9 (2): SAMN05428937_3631 [SIT27541.1]; SAMN05428937_2049 [SIT20836.1]
GT19 (1): SAMN05428937_5285 [SIT32214.1]
GT28 (1): SAMN05428937_2610 [SIT23517.1]
GT30 (1): SAMN05428937_2050 [SIT20843.1]
GT45+GT93 (1): SAMN05428937_4960 [SIT31364.1]
GT51 (4): SAMN05428937_4219 [SIT29403.1]; SAMN05428937_5621 [SIT33108.1]; SAMN05428937_2007 [SIT20606.1]; SAMN05428937_2447 [SIT22869.1]
GT60 (1): SAMN05428937_1160 [SIT13478.1]
GT73 (2): SAMN05428937_1536 [SIT17291.1]; SAMN05428937_3655 [SIT27612.1]
GT107+GT107 (1): SAMN05428937_4957 [SIT31354.1]
GT119 (2): SAMN05428937_2609 [SIT23513.1]; SAMN05428937_2194 [SIT21729.1]
GT121 (1): SAMN05428937_2898 [SIT24832.1]
PL1 (1): SAMN05428937_1449 [SIT16515.1]
CE4 (1): SAMN05428937_3295 [SIT26483.1]
CE11 (1): SAMN05428937_2616 [SIT23540.1]
CBM48+GH13 (3): SAMN05428937_4885 [SIT31104.1]; SAMN05428937_4886 [SIT31107.1]; SAMN05428937_4887 [SIT31111.1]
CBM50 (3): SAMN05428937_1238 [SIT14435.1]; SAMN05428937_0708 [SIT08505.1]; SAMN05428937_5041 [SIT31557.1]